Pyruvate metabolism in Tetrasphaera japonica T1 X7
Subsystem of EMBL GEMs Tetrasphaera japonica T1 X7, a genome-scale metabolic model of Tetrasphaera japonica T1 X7. It holds 7 reactions and 11 genes.
The model file names no subsystems; reactions are grouped by the subsystem or pathway that their identifiers have in BiGG, VMH, KEGG or MetaCyc, so a group may be only a fragment of its pathway.

reaction | equation | compartment | EC | gene rule | PMID
Acetate kinase | Acetate + ATP <-> Acetyl phosphate + ADP | cytosol | 2.7.2.15 | WP_048552845.1 | -
Phosphotransacetylase | Acetyl-CoA + Phosphate <-> Acetyl phosphate + CoA | cytosol | 2.3.1.8 | WP_083454999.1 | -
Acetyl-CoA synthetase | Acetate + ATP + CoA -> Acetyl-CoA + AMP + Diphosphate | cytosol | 6.2.1.1 | WP_048550246.1 or WP_048550609.1 or WP_048553883.1 | -
Lactate racemase | L-Lactate <-> D-Lactate | cytosol | 5.1.2.1 | - | -
Pyruvate decarboxylase | H+ + Pyruvate -> Acetaldehyde + CO2 | cytosol | 4.1.1.1 | WP_048555865.1 | -
Alcohol dehydrogenase  reverse rxn  acetaldehyde   ethanol | Acetaldehyde + H+ + NADH -> Ethanol + NAD+ | cytosol | 1.1.1.71 | WP_048550806.1 or WP_048554780.1 or WP_048555511.1 | -
Alcohol dehydrogenase (ethanol) | Ethanol + NAD+ <-> Acetaldehyde + H+ + NADH | cytosol | 1.1.1.71 | WP_048549644.1 or WP_048550806.1 or WP_048552309.1 or WP_048554780.1 or WP_048555511.1 | -

Genes: WP_048552845.1, WP_048550246.1, WP_048550609.1, WP_048553883.1, WP_048550806.1, WP_048554780.1, WP_048555511.1, WP_048549644.1, WP_048552309.1, WP_083454999.1, WP_048555865.1